A KEGG organism pathway
Organism: Methylobacterium radiodurans (Prokaryotes > Bacteria > Alphaproteobacteria > Methylobacterium)
Genes are placed on KEGG's reference pathway by orthology. The organism may not use every step.

[Genes]
DK427_23255: channel protein TolC [K12340]
DK427_04920: channel protein TolC [K12340]
DK427_00730: transporter [K12340]
DK427_00565: HlyD family type I secretion periplasmic adaptor subunit [K11003]
DK427_00560: type I secretion system permease/ATPase [K11004]
secD (DK427_22680): protein translocase subunit SecD [K12257]
secF (DK427_22675): protein translocase subunit SecF [K03074]
DK427_22340: preprotein translocase subunit SecE [K03073]
DK427_03995: preprotein translocase subunit SecG [K03075]
DK427_18720: preprotein translocase subunit SecY [K03076]
yajC (DK427_22685): preprotein translocase subunit YajC [K03210]
DK427_02215: membrane protein insertase YidC [K03217]
DK427_14620: preprotein translocase subunit SecA [K03070; EC 7.4.2.8]
DK427_15740: signal recognition particle-docking protein FtsY [K03110]
DK427_03820: protein-export chaperone SecB [K03071]
DK427_17420: twin-arginine translocase TatA/TatE family subunit [K03116]
tatB (DK427_17425): twin-arginine translocase subunit TatB [K03117]
tatC (DK427_17430): twin-arginine translocase subunit TatC [K03118]

Name of this pathway: Bacterial secretion system - Methylobacterium radiodurans
KEGG pathway meti03070
Class: Environmental Information Processing > Membrane transport
